EMBL GEMs Chlorobium chlorochromatii CaD3: Arginine and proline metabolism
Organism: Chlorobium chlorochromatii CaD3
23 reactions and 18 genes.
The model file names no subsystems; reactions are grouped by the subsystem or pathway that their identifiers have in BiGG, VMH, KEGG or MetaCyc, so a group may be only a fragment of its pathway.

1. Acetylornithine deacetylase, EC 3.5.1.16
   N2-Acetyl-L-ornithine + H2O -> Acetate + Ornithine  (cytosol)

2. Ornithine carbamoyltransferase, EC 2.1.3.3
   Carbamoyl phosphate + Ornithine <-> L-Citrulline + H+ + Phosphate  (cytosol)
   Genes: WP_011361811.1

3. Argininosuccinate synthase, EC 6.3.4.5
   L-Aspartate + ATP + L-Citrulline -> AMP + N(omega)-(L-Arginino)succinate + H+ + Diphosphate  (cytosol)
   Genes: WP_011361813.1

4. Argininosuccinate lyase, EC 4.3.2.1
   N(omega)-(L-Arginino)succinate <-> L-Arginine + Fumarate  (cytosol)
   Genes: WP_011361773.1

5. Arginine decarboxylase, EC 4.1.1.19
   L-Arginine + H+ -> Agmatine + CO2  (cytosol)
   Genes: WP_011362186.1

6. Ornithine transaminase, EC 2.6.1.13
   2-Oxoglutarate + Ornithine -> L-Glutamate + L-Glutamate 5-semialdehyde  (cytosol)
   Genes: WP_011361549.1

7. L-glutamate 5-semialdehyde dehydratase (spontaneous)
   L-Glutamate 5-semialdehyde -> 1-Pyrroline-5-carboxylate + H+ + H2O  (cytosol)
   Genes: none (spontaneous)

8. Pyrroline-5-carboxylate reductase, EC 1.5.1.2
   1-Pyrroline-5-carboxylate + 2 H+ + NADPH -> NADP+ + L-Proline  (cytosol)
   Genes: WP_011362694.1

9. N-acetylglutamate synthase, EC 2.3.1.1
   Acetyl-CoA + L-Glutamate -> N-Acetyl-L-glutamate + CoA + H+  (cytosol)
   Genes: WP_011361809.1 or WP_011362882.1

10. Acetylglutamate kinase, EC 2.7.2.8
   N-Acetyl-L-glutamate + ATP -> N-Acetyl-L-glutamyl 5-phosphate + ADP  (cytosol)
   Genes: WP_011361810.1

11. N-acetyl-g-glutamyl-phosphate reductase, EC 1.2.1.38
   N-Acetyl-L-glutamate 5-semialdehyde + NADP+ + Phosphate <-> N-Acetyl-L-glutamyl 5-phosphate + H+ + NADPH  (cytosol)
   Genes: WP_011361808.1

12. Acetylornithine transaminase, EC 2.6.1.11
   N2-Acetyl-L-ornithine + 2-Oxoglutarate <-> N-Acetyl-L-glutamate 5-semialdehyde + L-Glutamate  (cytosol)
   Genes: WP_011361549.1

13. Glutamate 5-kinase, EC 2.7.2.11
   ATP + L-Glutamate -> ADP + L-Glutamate 5-phosphate  (cytosol)
   Genes: WP_011362122.1

14. Glutamate-5-semialdehyde dehydrogenase, EC 1.2.1.41
   L-Glutamate 5-phosphate + H+ + NADPH -> L-Glutamate 5-semialdehyde + NADP+ + Phosphate  (cytosol)
   Genes: WP_011362128.1

15. Carbamoyl-phosphate synthase (glutamine-hydrolysing), EC 6.3.5.5
   2 ATP + L-Glutamine + H2O + Bicarbonate -> 2 ADP + Carbamoyl phosphate + L-Glutamate + 2 H+ + Phosphate  (cytosol)
   Genes: WP_011361160.1 or WP_011361226.1 or (WP_011361160.1 and WP_011361226.1) or (WP_011361160.1 and WP_011362800.1)

16. 5-methylthioribose kinase, EC 2.7.1.100
   5-Methylthio-D-ribose + ATP -> ADP + H+ + 5-Methylthio-5-deoxy-D-ribose 1-phosphate  (cytosol)

17. 5-methylthioribose-1-phosphate isomerase, EC 5.3.1.23
   5-Methylthio-5-deoxy-D-ribose 1-phosphate <-> 5-Methylthio-5-deoxy-D-ribulose 1-phosphate  (cytosol)
   Genes: WP_041466522.1

18. 5-Methylthio-5-deoxy-D-ribulose 1-phosphate dehydratase, EC 4.2.1.109
   5-Methylthio-5-deoxy-D-ribulose 1-phosphate -> H2O + 2,3-diketo-5-methylthio-1-phosphopentane  (cytosol)

19. 2,3-diketo-5-methylthio-1-phosphopentane degradation reaction
   H2O + O2 + 2,3-diketo-5-methylthio-1-phosphopentane -> Formate + 2 H+ + Phosphate + 2-keto-4-methylthiobutyrate  (cytosol)

20. Putrescine Transaminase, EC 2.6.1.82
   2-Oxoglutarate + Putrescine -> 4-Aminobutanal + L-Glutamate  (cytosol)

21. Aminobutyraldehyde dehydrogenase, EC 1.2.1.3
   4-Aminobutanal + H2O + NAD+ -> 4-Aminobutanoate + 2 H+ + NADH  (cytosol)
   Genes: WP_011362767.1

22. Succinate-semialdehyde dehydrogenase (NAD), EC 1.2.1.24
   H2O + NAD+ + Succinic semialdehyde -> 2 H+ + NADH + Succinate  (cytosol)
   Genes: WP_011361376.1

23. Succinate-semialdehyde dehydrogenase (NADP), EC 1.2.1.79
   H2O + NADP+ + Succinic semialdehyde -> 2 H+ + NADPH + Succinate  (cytosol)
   Genes: WP_011361376.1

Genes: WP_011362767.1, WP_011361810.1, WP_011361809.1, WP_011362882.1, WP_011361549.1, WP_011361808.1, WP_011362186.1, WP_011361773.1, WP_011361813.1, WP_011361160.1, WP_011361226.1, WP_011362800.1, WP_011362128.1, WP_011362122.1, WP_041466522.1, WP_011361811.1, WP_011362694.1, WP_011361376.1